Organism: Nitrobacter hamburgensis X14, genome GCF_000013885.1 (Alphaproteobacteria); 8 of 11 orthologous groups of one pathway present.

- Gdh, Glucose 1-dehydrogenase (COG1063; EC 1.1.1.47): NHAM_RS09840 (WP_041358912.1, 345 aa), NHAM_RS12960 (WP_011510985.1, 357 aa)
- Gld, Glucose 1-dehydrogenase (COG2303; EC 1.1.5.9): NHAM_RS21480 (WP_011504922.1, 548 aa)
- GntK, Gluconate kinase (COG3265; EC 2.7.1.12): NHAM_RS16770 (WP_011511661.1, 178 aa)
- Gad, Gluconate dehydratase (COG4948; EC 4.2.1.39): NHAM_RS06705 (WP_198137008.1, 333 aa), NHAM_RS21465 (WP_011504925.1, 364 aa)
- CutA, Glyceraldehyde dehydrogenase large chain (COG1529; EC 1.2.99.8): NHAM_RS05315 (WP_011509585.1, 735 aa), NHAM_RS06025 (WP_011509711.1, 746 aa), NHAM_RS06670 (WP_011509824.1, 767 aa), NHAM_RS07430 (WP_011509967.1, 779 aa)
- CutB, Glyceraldehyde dehydrogenase medium chain (COG1319; EC 1.2.99.8): NHAM_RS05310 (WP_011509584.1, 338 aa), NHAM_RS07435 (WP_011509968.1, 266 aa), NHAM_RS13335 (WP_011511054.1, 268 aa)
- CutC, Glyceraldehyde dehydrogenase small chain (COG2080; EC 1.2.99.8): NHAM_RS05305 (WP_011509583.1, 168 aa), NHAM_RS06030 (WP_011509712.1, 150 aa), NHAM_RS07425 (WP_011509966.1, 161 aa), NHAM_RS13340 (WP_011511055.1, 161 aa)
- GckA, Glycerate 2-kinase (COG2379; EC 2.7.1.165): NHAM_RS03405 (WP_011509251.1, 428 aa)
Not found in this genome: Gnl (COG3386), GntF (COG1070), GarK (COG1929)

Pathway or system: Non-phosphorylated Entner-Doudoroff pathway.
